RNA processing > RNA modification > RNA 5'-end processing > RNA-dependent RNase P complex > component RPP25/POP6 or RPP20/POP7
Zea mays, MapMan bin assignment (MapMan store resource 537)

Identifier: 16.2.1.2.6
Parent bin: RNA processing > RNA modification > RNA 5'-end processing > RNA-dependent RNase P complex

Genes assigned to this bin (3):
- LOC100272445 (ribonuclease P)
- LOC100276330 (uncharacterized LOC100276330)
- LOC100280198 (Alba DNA/RNA-binding protein)
